# Nucleotide metabolism > purines

Organism: Panicum hallii
Source: MapMan bin assignment (PLAZA 5.0)

Nucleotide metabolism > purines > ribonucleotide (RN) anabolism (16):
Pahal.3G144800 Pahal.3G269900 Pahal.3G055100 Pahal.9G126200 Pahal.9G585600 Pahal.6G067400 Pahal.2G295600 Pahal.5G511400 Pahal.8G075100 Pahal.9G113400 Pahal.9G488200 Pahal.7G151600 Pahal.8G030800 Pahal.2G362400 Pahal.5G073700 Pahal.5G036500

Nucleotide metabolism > purines > GMP biosynthesis (6):
Pahal.2G477200 Pahal.6G135800 Pahal.2G022200 Pahal.9G064800 Pahal.2G499300 Pahal.3G318800

Nucleotide metabolism > purines > salvage pathway (6):
Pahal.3G480100, Pahal.7G210200, Pahal.1G305800, Pahal.3G141300, Pahal.7G221900, Pahal.1G313000

Nucleotide metabolism > purines > phosphotransfers (9):
- Pahal.7G333100
- Pahal.8G136900
- Pahal.3G446900
- Pahal.3G064500
- Pahal.9G618700
- Pahal.6G017400
- Pahal.6G105000
- Pahal.6G007300
- Pahal.9G485100

Nucleotide metabolism > purines > catabolism (15):
Pahal.2G079700, Pahal.2G079800, Pahal.2G131300, Pahal.2G380500, Pahal.3G485800, Pahal.4G052700, Pahal.5G079100, Pahal.5G435350, Pahal.5G435400, Pahal.6G301900, Pahal.7G340600, Pahal.9G023700, Pahal.9G069200, Pahal.9G415300, Pahal.9G442700

Nucleotide metabolism > purines > extracellular ATP (11):
- Pahal.2G407900
- Pahal.2G408001
- Pahal.2G408200
- Pahal.3G198500
- Pahal.3G282000
- Pahal.3G284600
- Pahal.3G284700
- Pahal.3G347300
- Pahal.6G213500
- Pahal.8G160200
- Pahal.9G448700

Identifier: 6.1
Parent bin: Nucleotide metabolism
Child terms with annotated genes: Nucleotide metabolism > purines > ribonucleotide (RN) anabolism (16); Nucleotide metabolism > purines > GMP biosynthesis (6); Nucleotide metabolism > purines > salvage pathway (6); Nucleotide metabolism > purines > phosphotransfers (9); Nucleotide metabolism > purines > catabolism (15); Nucleotide metabolism > purines > extracellular ATP (11)
